One subsystem of EMBL GEMs Sphingomonas hankookensis CN3, a genome-scale metabolic model of Sphingomonas hankookensis CN3: 6 reactions and 2 genes.
The model file names no subsystems; reactions are grouped by the subsystem or pathway that their identifiers have in BiGG, VMH, KEGG or MetaCyc, so a group may be only a fragment of its pathway.

1. Hydrolysis of galactomannan (extracellular)
   149 H2O + Galactomannan (n=600 repeat units mannose, alpha-1,4 man) => 150 Galactomannan(n=4 repeat units mannose, alpha-1,4 man)  (extracellular space)
   Genes: WP_066688588.1

2. Hydrolysis of galactomannan (extracellular)
   99 H2O + Galactomannan (n=600 repeat units mannose, alpha-1,4 man) => 100 Galactomannan(n=6 repeat units mannose, alpha-1,4 man)  (extracellular space)
   Genes: WP_066688588.1

3. Hydrolysis of galactomannan (extracellular)
   124 H2O + Galactomannan (n=600 repeat units mannose, alpha-1,4 man) => 75 Galactomannan(n=4 repeat units mannose, alpha-1,4 man) + 50 Galactomannan(n=6 repeat units mannose, alpha-1,4 man)  (extracellular space)
   Genes: WP_066688588.1

4. Mannase
   H2O + Mannotetraose => D-Mannose + Mannotriose (beta-1,4)  (cytosol)
   Genes: WP_066693607.1

5. Mannase
   H2O + Mannotriose (beta-1,4) => D-Mannose + Mannobiose (beta-1,4)  (cytosol)
   Genes: WP_066693607.1

6. Mannase
   H2O + Mannobiose (beta-1,4) => 2 D-Mannose  (cytosol)
   Genes: WP_066693607.1

Subsystem: Mannan Metabolism